EMBL GEMs Tardiphaga robiniae Vaf 07: Aromatic Acid Breakdown
Organism: Tardiphaga robiniae Vaf 07
3 reactions and 6 genes.
The model file names no subsystems; reactions are grouped by the subsystem or pathway that their identifiers have in BiGG, VMH, KEGG or MetaCyc, so a group may be only a fragment of its pathway.

- H+ [periplasm] + 3 Hydroxyphenylacetic acid [periplasm] => H+ [cytosol] + 3 Hydroxyphenylacetic acid [cytosol]. HPA permease, encoded by WP_068733014.1 or WP_068735417.1.
- H+ + NADH + O2 + 3 Hydroxyphenylacetic acid => H2O + NAD+ + 3-4-Dihydroxyphenylacetate in the cytosol. HPA monooxygenase (EC 1.14.14.9), encoded by (WP_068729784.1 and WP_068730297.1) or (WP_068730297.1 and WP_068734606.1).
- Phenylacetic acid [extracellular space] <=> Phenylacetic acid [periplasm]. Phenylacetic acid transport via outer membrane porin, encoded by WP_068733311.1.